Phosphatidylethanolamine biosynthesis in Veillonella seminalis ACS-216-V-Col6b

Class: Phospholipid metabolism. Proteins placed by automatic annotation (unreviewed entries).

Sub-pathway: phosphatidylethanolamine from CDP-diacylglycerol
Step 2 of 2: phosphatidylserine decarboxylase (EC 4.1.1.65). Genes: psd (HMPREF9282_01661, K9D3X3)
  a 1,2-diacyl-sn-glycero-3-phospho-L-serine + H(+) = a 1,2-diacyl-sn-glycero-3-phosphoethanolamine + CO2 [RHEA:20828]
